L-arginine degradation via ADI pathway in Geodermatophilus aquaeductus

Class: Amino-acid degradation. Proteins placed by automatic annotation (unreviewed entries).

Sub-pathway: carbamoyl phosphate from L-arginine
Step 1 of 2: arginine deiminase (EC 3.5.3.6). Genes: arcA (SAMN06273567_11154, A0A521FM96)
  L-arginine + H2O = L-citrulline + NH4(+) [RHEA:19597]
